Organism: Etheostoma spectabile. Proteins placed by automatic annotation (unreviewed entries).

Member: glycogen(starch) synthase (EC 2.4.1.11). Genes: FQN60_005979 (A0A5J5CES5), FQN60_005980 (A0A5J5CHG3), FQN60_003649 (A0A5J5CXB6)
  [(1->4)-alpha-D-glucosyl](n) + UDP-alpha-D-glucose = [(1->4)-alpha-D-glucosyl](n+1) + UDP + H(+) [RHEA:18549]
Member: UTP--glucose-1-phosphate uridylyltransferase (EC 2.7.7.9). Genes: FQN60_014730 (A0A5J5CNK1)
  alpha-D-glucose 1-phosphate + UTP + H(+) = UDP-alpha-D-glucose + diphosphate [RHEA:19889]

Pathway: glycogen biosynthesis (glycan biosynthesis) in Etheostoma spectabile.
